Valine, leucine, and isoleucine metabolism in Atopobium rimae ATCC 49626
Subsystem of AGORA2 Atopobium rimae ATCC 49626, a genome-scale metabolic model of Atopobium rimae ATCC 49626, version 2.01. It holds 6 reactions and 3 genes.

- 3-hydroxy-2-methylpropanoate + NAD+ -> 2-methyl-3-oxopropanoate + H+ + NADH in the cytosol. 3 hydroxyisobutyrate dehydrogenase (EC 1.1.1.31), encoded by g.2245.peg.712. MetaNetX MNXR2960.
- 2-Oxoglutarate + L-isoleucine <-> 3-methyl-2-oxopentanoate + L-glutamate in the cytosol. Isoleucine Transaminase (EC 2.6.1.42), encoded by 553184.4.1458_18.peg or 553184.4.887_18.peg. Rhea 24804; KEGG R02199; MetaNetX MNXR96228.
- 3-methyl-2-oxopentanoate + CoA + NAD+ -> 2-methylbutanoyl-CoA(4-) + CO2 + NADH in the cytosol. 2-oxoisovalerate dehydrogenase (acylating; 3-methyl-2-oxopentanoate) (EC 1.2.1.25), no gene assigned. MetaNetX MNXR79602.
- 2-Oxoglutarate + L-leucine <-> 4-methyl-2-oxopentanoate + L-glutamate in the cytosol. Leucine Transaminase (EC 2.6.1.42, 2.6.1.6, 2.6.1.67), encoded by 553184.4.1458_18.peg or 553184.4.887_18.peg. Rhea 18324; KEGG R01090; MetaNetX MNXR96229.
- 4-methyl-2-oxopentanoate + CoA + NAD+ <-> CO2 + Isovaleryl-CoA + NADH in the cytosol. 2-oxoisovalerate dehydrogenase (acylating; 4-methyl-2-oxopentaoate) (EC 1.2.1.25), no gene assigned. MetaNetX MNXR3955.
- 2-Oxoglutarate + L-valine <-> 3-methyl-2-oxobutanoate + L-glutamate in the cytosol. Valine Transaminase (EC 2.6.1.42, 2.6.1.6), encoded by 553184.4.1458_18.peg or 553184.4.887_18.peg. KEGG R01214; MetaNetX MNXR96230.